One subsystem of AGORA2 Cetobacterium somerae ATCC BAA 47401, a genome-scale metabolic model of Cetobacterium somerae ATCC BAA 47401, version 2.01: 30 reactions and 21 genes.

1. adenosylcobyric acid synthase (glutamine-hydrolysing), EC 6.3.5.10
   Adenosyl cobyrinate diamide + 4 ATP + 4 L-glutamine + 4 Water -> adenosyl-cobyric acid + 4 ADP + 4 L-glutamate + 4 proton + 4 hydrogenphosphate  (cytosol)
   Genes: g.209858.CDS.349
   MetaNetX MNXR81554

2. adenosylcobinamide-phosphate synthase, EC 6.3.1.10
   adenosyl-cobyric acid + 1-Aminopropan-2-ol + ATP -> Adenosyl cobinamide + ADP + proton + hydrogenphosphate  (cytosol)
   Genes: g.209858.CDS.154
   MetaNetX MNXR81553

3. Adenosyl cobinamide kinase, EC 2.7.1.156
   Adenosyl cobinamide + ATP -> Adenosyl cobinamide phosphate + ADP + proton  (cytosol)
   Genes: g.209858.CDS.1039
   MetaNetX MNXR81559

4. Adenosyl cobinamide phosphate guanyltransferase, EC 2.7.1.156
   Adenosyl cobinamide phosphate + GTP + proton -> Adenosine-GDP-cobinamide + Diphosphate  (cytosol)
   Genes: g.209858.CDS.1039
   MetaNetX MNXR356

5. Adenosylcobalamin 5-phosphate synthase, EC 3.1.3.73
   Adenosine-GDP-cobinamide + N1-(alpha-D-ribosyl)-5,6-dimethylbenzimidazole -> Adenosylcobalamin + GMP + proton  (cytosol)
   Genes: g.209858.CDS.1209
   MetaNetX MNXR81563

6. Adenosyl cobinamide kinase (GTP), EC 2.7.1.156
   Adenosyl cobinamide + GTP -> Adenosyl cobinamide phosphate + GDP + proton  (cytosol)
   Genes: g.209858.CDS.1039
   MetaNetX MNXR85460

7. Cobinamide adenyltransferase, EC 2.5.1.17
   ATP + Cobinamide + proton <-> Adenosyl cobinamide + triphosphate(5-)  (cytosol)
   MetaNetX MNXR81868

8. adenosylcobinamide-phosphate synthase, EC 6.3.1.10
   adenosyl-cobyric acid + D-1-Aminopropan-2-ol O-phosphate + ATP -> Adenosyl cobinamide phosphate + ADP + proton + hydrogenphosphate  (cytosol)
   Genes: g.209858.CDS.154
   MetaNetX MNXR469

9. precorrin-3B C17-methyltransferase, EC 2.1.1.131
   S-Adenosyl-L-methionine + Precorrin 3B -> S-Adenosyl-L-homocysteine + 3 proton + Precorrin 4  (cytosol)
   Genes: g.209858.CDS.277
   MetaNetX MNXR4114

10. S adenosyl L methionine precorrin 1 C methyltransferase
   S-Adenosyl-L-methionine + Precorrin 1 <-> S-Adenosyl-L-homocysteine + dihydrosirohydrochlorin  (cytosol)
   Genes: g.209858.CDS.1657
   MetaNetX MNXR6043

11. S adenosyl L methionine uroporphyrinogen III C methyltransferase
   S-Adenosyl-L-methionine + Uroporphyrinogen III <-> S-Adenosyl-L-homocysteine + proton + Precorrin 1  (cytosol)
   Genes: g.209858.CDS.1657
   MetaNetX MNXR5475

12. precorrin-2 C20-methyltransferase, EC 2.1.1.130
   S-Adenosyl-L-methionine + dihydrosirohydrochlorin -> S-Adenosyl-L-homocysteine + proton + Precorrin 3 A  (cytosol)
   Genes: g.209858.CDS.254
   MetaNetX MNXR4115

13. precorrin-4 C11-methyltransferase, EC 2.1.1.133
   S-Adenosyl-L-methionine + Precorrin 4 -> S-Adenosyl-L-homocysteine + proton + Precorrin 5  (cytosol)
   Genes: g.209858.CDS.658
   MetaNetX MNXR4113

14. precorrin-6A reductase, EC 1.3.1.54
   proton + Nicotinamide adenine dinucleotide phosphate - reduced + Precorrin 6A -> Nicotinamide adenine dinucleotide phosphate + Precorrin 6B  (cytosol)
   Genes: g.209858.CDS.544
   MetaNetX MNXR83575

15. precorrin-6Y C5,15-methyltransferase (decarboxylating), EC 2.1.1.132
   2 S-Adenosyl-L-methionine + Precorrin 6B -> 2 S-Adenosyl-L-homocysteine + Carbon dioxide + 2 proton + Precorrin 8  (cytosol)
   Genes: g.209858.CDS.301 or g.209858.CDS.394
   MetaNetX MNXR82040

16. precorrin-8X methylmutase, EC 5.4.1.2
   proton + Precorrin 8 -> Hydrogenobyrinate  (cytosol)
   Genes: g.209858.CDS.813
   MetaNetX MNXR83577

17. Hydrogenobyrinate  <=> Hydrogenobyrinate a,c diamide, EC 6.3.5.9, 6.3.5.11
   2 ATP + 2 L-glutamine + Water + Hydrogenobyrinate -> 2 ADP + 2 L-glutamate + proton + Hydrogenobyrinate a,c diamide + Diphosphate  (cytosol)
   Genes: g.209858.CDS.884
   MetaNetX MNXR69835

18. alpha-ribazole 5-phosphate phosphatase, EC 3.1.3.-
   N1-(5-Phospho-alpha-D-ribosyl)-5,6-dimethylbenzimidazole + Water -> hydrogenphosphate + N1-(alpha-D-ribosyl)-5,6-dimethylbenzimidazole  (cytosol)
   Genes: g.209858.CDS.1858
   MetaNetX MNXR4671

19. sirohydrochlorin cobaltochelatase, irreversible, EC 4.99.1.3
   Co2+ + sirohydrochlorin -> cobalt-precorrin 2 + proton  (cytosol)
   Genes: g.209858.CDS.796 or g.209858.CDS.2220
   MetaNetX MNXR85382

20. precorrin-2 C20-methyltransferase, EC 2.1.1.130
   S-Adenosyl-L-methionine + cobalt-precorrin 2 -> S-Adenosyl-L-homocysteine + cobalt-precorrin 3 + proton  (cytosol)
   Genes: g.209858.CDS.254
   MetaNetX MNXR82029

21. precorrin-3B C17-methyltransferase, EC 2.1.1.131
   S-Adenosyl-L-methionine + cobalt-precorrin 3 -> S-Adenosyl-L-homocysteine + cobalt-precorrin 4  (cytosol)
   Genes: g.209858.CDS.277
   MetaNetX MNXR68567

22. precorrin-4 C11-methyltransferase, EC 2.1.1.133
   S-Adenosyl-L-methionine + cobalt-precorrin 4 -> S-Adenosyl-L-homocysteine + cobalt-precorrin 5 + proton  (cytosol)
   Genes: g.209858.CDS.658
   MetaNetX MNXR68568

23. Precorrin-5 C1-methyltransferase, step 1
   cobalt-precorrin 5 + Water -> Acetaldehyde + Cobalt-precorrin-5b + proton  (cytosol)
   Genes: g.209858.CDS.143
   MetaNetX MNXR80323

24. Precorrin-5 C1-methyltransferase, step 2
   S-Adenosyl-L-methionine + Cobalt-precorrin-5b -> S-Adenosyl-L-homocysteine + cobalt-precorrin 6  (cytosol)
   Genes: g.209858.CDS.674
   MetaNetX MNXR71638

25. precorrin-6A reductase, EC 1.3.1.54
   cobalt-precorrin 6 + proton + Nicotinamide adenine dinucleotide phosphate - reduced -> cobalt-dihydro-precorrin 6 + Nicotinamide adenine dinucleotide phosphate  (cytosol)
   Genes: g.209858.CDS.544
   MetaNetX MNXR82030

26. precorrin-6Y C5,15-methyltransferase (decarboxylating), EC 2.1.1.132
   2 S-Adenosyl-L-methionine + cobalt-dihydro-precorrin 6 -> 2 S-Adenosyl-L-homocysteine + Carbon dioxide + cobalt-precorrin 8 + proton  (cytosol)
   Genes: g.209858.CDS.301
   MetaNetX MNXR71639

27. precorrin-8X methylmutase, EC 5.4.1.2
   cobalt-precorrin 8 <-> Cobyrinate  (cytosol)
   Genes: g.209858.CDS.813
   MetaNetX MNXR82041

28. Cob(II)yrinate a,c-diamide synthase (glutamine-hydrolysing), EC 6.3.1.-
   2 ATP + Cobyrinate + 2 L-glutamine + Water -> 2 ADP + Cob(II)yrinate a,c diamide + 2 L-glutamate + proton + Diphosphate  (cytosol)
   Genes: g.209858.CDS.884
   MetaNetX MNXR82083

29. sirohydrochlorin ferrochelatase, EC 2.1.1.107, 1.3.1.76, 4.99.1.4
   Fe2+ + sirohydrochlorin -> 3 proton + Siroheme  (cytosol)
   Genes: g.209858.CDS.1727
   MetaNetX MNXR69900

30. threonine-phosphate decarboxylase, EC 4.1.1.81
   proton + L-Threonine O-3-phosphate -> D-1-Aminopropan-2-ol O-phosphate + Carbon dioxide  (cytosol)
   Genes: g.209858.CDS.1066 or g.209858.CDS.100
   MetaNetX MNXR5061

Subsystem: Vitamin B12 metabolism